Organism: Amborella trichopoda
Source: MapMan bin assignment (PLAZA 5.0)

Genes assigned to this bin (1):
- ATR0686G132

MapMan bin: Protein modification > targeting peptide maturation > endomembrane system > gamma secretase complex > component APH1
Identifier: 18.11.1.5.4
Parent bin: Protein modification > targeting peptide maturation > endomembrane system > gamma secretase complex
